Tyrosine metabolism in Pseudomonas massiliensis DSM 29075
Subsystem of AGORA2 Pseudomonas massiliensis DSM 29075, a genome-scale metabolic model of Pseudomonas massiliensis DSM 29075, version 2.01. It holds 7 reactions and 17 genes.
Reactions are grouped by the subsystem they have in other AGORA2 strains.

reaction | equation | compartment | EC | gene rule | PMID
Fumarylacetoacetase | 4-fumarylacetoacetate(2-) + H2O => Acetoacetate + Fumarate + H+ | cytoplasm | 3.7.1.2 | BN1188_RS10245 or BN1188_RS01845 or BN1188_RS17065 or BN1188_RS20015 or BN1188_RS12160 | -
prephenate dehydrogenase | NAD+ + Prephenate => 3-(4-hydroxyphenyl)pyruvate + CO2 + NADH | cytoplasm | 1.3.1.12 | BN1188_RS16280 | -
4-Hydroxyphenylpyruvate:Oxygen Oxidoreductase | 3-(4-hydroxyphenyl)pyruvate + O2 => CO2 + homogentisate | cytoplasm | 1.13.11.27 | BN1188_RS11520 or BN1188_RS19835 | -
Homogentisate:Oxygen 1, 2-Oxidoreductase (Decyclizing) | homogentisate + O2 => 4-maleylacetoacetate + H+ | cytoplasm | 1.13.11.5 | BN1188_RS10250 | -
Tyrosine Transaminase | 2-Oxoglutarate + L-tyrosine <=> 3-(4-hydroxyphenyl)pyruvate + L-glutamate | cytoplasm | 2.6.1.1, 2.6.1.5, 2.6.1.57, 2.6.1.9 | BN1188_RS18435 or BN1188_RS05445 or BN1188_RS12915 or BN1188_RS14825 or BN1188_RS11895 or BN1188_RS11895 or BN1188_RS14825 or BN1188_RS12535 or BN1188_RS14825 | -
S-Formylglutathione Hydralase | S-formylglutathionate(1-) + H2O => Formate + Reduced glutathione + H+ | cytoplasm | 3.1.2.12 | BN1188_RS09285 | -
Tyramine:Oxygen Oxidoreductase (Deaminating) (Flavin-Containing) (Cytosol) | H2O + O2 + Tyramine => (4-hydroxyphenyl)acetaldehyde + Hydrogen peroxide + Ammonium | cytoplasm | 1.4.3.21, 1.4.3.4, 1.4.9.2, 1.4.99.4 | BN1188_RS08025 | -